# Two-component system - Bifidobacterium aquikefiricola
KEGG pathway baqk02020
Organism: Bifidobacterium aquikefiricola (Prokaryotes > Bacteria > Actinomycetota > Bifidobacterium)
Derived from the reference map by orthology, which does not show that the pathway is active here.
Only part of this genome's gene assignments is listed here.
Class: Environmental Information Processing > Signal transduction

Interactions and regulation (reference wiring, genes placed by orthology):
- Orthophosphate is linked to QN215_03165 [senX3] (relation type not given).

Genes:
- cydB (QN215_06150): cytochrome bd ubiquinol oxidase subunit II [K00426; EC 7.1.1.7]
- QN215_08420: thiolase family protein [K00626; EC 2.3.1.9]
- kdpA (QN215_07255): potassium-transporting ATPase potassium-binding subunit [K01546]
- kdpB (QN215_07250): potassium-transporting ATPase ATP-binding subunit [K01547; EC 7.2.2.6]
- kdpC (QN215_07245): potassium-transporting ATPase KdpC subunit [K01548]
- wecB (QN215_02035): UDP-N-acetylglucosamine 2-epimerase (non-hydrolysing) [K01791; EC 5.1.3.14]
- glnA (QN215_04035): glutamine synthetase [K01915; EC 6.3.1.2]
- glnA (QN215_06385): glutamine synthetase [K01915; EC 6.3.1.2]
- pstS (QN215_02570): phosphate transport system substrate-binding protein [K02040]
- dnaA (QN215_00985): chromosomal replication initiator protein [K02313]
- QN215_09530: response regulator transcription factor [K07666]
- QN215_03165: HAMP domain-containing sensor histidine kinase [K07768; EC 2.7.13.3]
- QN215_03215: low molecular weight protein-tyrosine-phosphatase [K25307; EC 3.1.3.48]
- QN215_07130: low molecular weight phosphatase family protein [K25307; EC 3.1.3.48]
